GMP biosynthesis in Mycobacterium lepromatosis

Class: Purine metabolism. Proteins placed by automatic annotation (unreviewed entries).

Sub-pathway: GMP from XMP (L-Gln route)
Step 1 of 1: GMP synthase (glutamine-hydrolyzing) (EC 6.3.5.2). Genes: guaA (MLPM_0395, A0A0F4ESE8)
  XMP + L-glutamine + ATP + H2O = GMP + L-glutamate + AMP + diphosphate + 2 H(+) [RHEA:11680]
